Tetrahydrofolate biosynthesis in Photobacterium proteolyticum

Class: Cofactor biosynthesis. Proteins placed by automatic annotation (unreviewed entries).

Sub-pathway: 2-amino-4-hydroxy-6-hydroxymethyl-7,8-dihydropteridine diphosphate from 7,8-dihydroneopterin triphosphate
Step 3 of 4: dihydroneopterin aldolase (EC 4.1.2.25); 7,8-dihydroneopterin epimerase (EC 5.1.99.8). Genes: BIT28_02520 (A0A1Q9GS62)
  7,8-dihydroneopterin = 6-hydroxymethyl-7,8-dihydropterin + glycolaldehyde [RHEA:10540]
  7,8-dihydroneopterin = 7,8-dihydromonapterin [RHEA:45328]

Sub-pathway: 7,8-dihydrofolate from 2-amino-4-hydroxy-6-hydroxymethyl-7,8-dihydropteridine diphosphate and 4-aminobenzoate
Step 2 of 2: tetrahydrofolate synthase (EC 6.3.2.17); dihydrofolate synthase (EC 6.3.2.12). Genes: BIT28_19140 (A0A1Q9GNB8)
  (6S)-5,6,7,8-tetrahydrofolyl-(gamma-L-Glu)(n) + L-glutamate + ATP = (6S)-5,6,7,8-tetrahydrofolyl-(gamma-L-Glu)(n+1) + ADP + phosphate + H(+) [RHEA:10580]
  7,8-dihydropteroate + L-glutamate + ATP = 7,8-dihydrofolate + ADP + phosphate + H(+) [RHEA:23584]
  10-formyltetrahydrofolyl-(gamma-L-Glu)(n) + L-glutamate + ATP = 10-formyltetrahydrofolyl-(gamma-L-Glu)(n+1) + ADP + phosphate + H(+) [RHEA:51904]
  (6R)-5,10-methylenetetrahydrofolyl-(gamma-L-Glu)(n) + L-glutamate + ATP = (6R)-5,10-methylenetetrahydrofolyl-(gamma-L-Glu)(n+1) + ADP + phosphate + H(+) [RHEA:51912]

Sub-pathway: 5,6,7,8-tetrahydrofolate from 7,8-dihydrofolate
Step 1 of 1: dihydrofolate reductase (EC 1.5.1.3). Genes: BIT28_23430 (A0A1Q9GS06)
  (6S)-5,6,7,8-tetrahydrofolate + NADP(+) = 7,8-dihydrofolate + NADPH + H(+) [RHEA:15009]

Not placed at a step:
Other members. Genes: BIT28_02525 (A0A1Q9GS58), BIT28_16670 (A0A1Q9GYZ4)
